FAD biosynthesis in Yersinia ruckeri

Class: Cofactor biosynthesis. Proteins placed by automatic annotation (unreviewed entries).

Sub-pathway: FAD from FMN
Step 1 of 1: FAD synthase (EC 2.7.7.2); riboflavin kinase (EC 2.7.1.26). Genes: b0025 (NCTC10476_01516, A0A085UBI5)
  FMN + ATP + H(+) = FAD + diphosphate [RHEA:17237]
  riboflavin + ATP = FMN + ADP + H(+) [RHEA:14357]
